A KEGG organism pathway
Organism: Pseudomonas versuta (Prokaryotes > Bacteria > other Gammaproteobacteria > Pseudomonas)
Derived from the reference map by orthology, which does not show that the pathway is active here.

Reactions
* L-Methionine => S-Adenosyl-L-methionine. Orthophosphate + Diphosphate + S-Adenosyl-L-methionine <=> ATP + L-Methionine + H2O (R00177, EC 2.5.1.6). Catalysed by S-adenosylmethionine synthetase: AOC04_21830.
* cis-beta-D-Glucosyl-2-hydroxycinnamate => cis-2-Hydroxycinnamate. cis-beta-D-Glucosyl-2-hydroxycinnamate + H2O <=> cis-2-Hydroxycinnamate + D-Glucose (R04998, EC 3.2.1.21). Catalysed by beta-glucosidase: AOC04_14130.
* 3-Dehydroshikimate => 3,5-Dehydroshikimate. 3-Dehydroshikimate + NADP+ <=> 3,5-Dehydroshikimate + NADPH + H+ (R12885, EC 1.1.1.25). Catalysed by shikimate dehydrogenase: AOC04_05335, AOC04_06595, aroE (AOC04_20335).

This pathway is Biosynthesis of various plant secondary metabolites - Pseudomonas versuta.
KEGG pathway ppsy00999
Class: Metabolism > Biosynthesis of other secondary metabolites
